One subsystem of AGORA2 Bacillus endophyticus 2102, a genome-scale metabolic model of Bacillus endophyticus 2102, version 2.01: 183 reactions and 41 genes (part 2 of 2).

92. anteisoheptadecanoyl-UDP-glucosyltransferase (monoglucosyl)
   1,2-Dianteisoheptadecanoyl-sn-glycerol + UDPglucose ⇌ proton + Monoglucosyl-1,2 dianteisoheptadecanoylglycerol + UDP  (cytosol)
   Genes: g.25385.CDS.1277
   MetaNetX MNXR80529

93. anteisoheptadecanoyl-UDP-glucosyltransferase (diglucosyl)
   Monoglucosyl-1,2 dianteisoheptadecanoylglycerol + UDPglucose ⇌ Diglucosyl-1,2 dianteisoheptadecanoylglycerol + proton + UDP  (cytosol)
   Genes: g.25385.CDS.1277
   MetaNetX MNXR80520

94. anteisoheptadecanoyl-Diacylglycerol kinase, EC 2.7.1.107
   1,2-Dianteisoheptadecanoyl-sn-glycerol + ATP → ADP + proton + 1,2-dianteisoheptadecanoyl-sn-glycerol 3-phosphate (14-methyl-hexadecanoyl, anteiso-C17)  (cytosol)
   Genes: g.25385.CDS.752
   MetaNetX MNXR28711

95. isotetradecanoyl-glycerol-3-phosphate O-acyltransferase, EC 2.3.1.15
   Glycerol 3-phosphate + proton + fa1coa,Iso-C14:0 CoA Isotetradecanoyl-CoA → 1-isotetradecanoyl-sn-glycerol 3-phosphate (12-methyl-tridecanoyl, iso-C14) + Coenzyme A  (cytosol)
   Genes: (g.25385.CDS.1891 or g.25385.CDS.1018) and g.25385.CDS.1492
   MetaNetX MNXR28664

96. isotetradecanoyl-1-acylglycerol-3-phosphate O-acyltransferase, EC 2.3.1.51
   1-isotetradecanoyl-sn-glycerol 3-phosphate (12-methyl-tridecanoyl, iso-C14) + fa1coa,Iso-C14:0 CoA Isotetradecanoyl-CoA → Coenzyme A + proton + 1,2-diisotetradecanoyl-sn-glycerol 3-phosphate (12-methyl-tridecanoyl, iso-C14)  (cytosol)
   Genes: g.25385.CDS.1936 or g.25385.CDS.2778
   MetaNetX MNXR28673

97. isotetradecanoyl-phosphatidate cytidylyltransferase, EC 2.7.7.41
   CTP + proton + 1,2-diisotetradecanoyl-sn-glycerol 3-phosphate (12-methyl-tridecanoyl, iso-C14) → CDP-1,2-diisotetradecanoylglycerol (12-methyl-tridecanoyl, iso-C14) + Diphosphate  (cytosol)
   Genes: g.25385.CDS.1431
   MetaNetX MNXR80503

98. isotetradecanoyl-CDPdiacylglycerolsn-glycerol-3-phosphate 3-phosphatidyltransferase, EC 2.7.8.5
   CDP-1,2-diisotetradecanoylglycerol (12-methyl-tridecanoyl, iso-C14) + Glycerol 3-phosphate → CMP + proton + Phosphatidylglycerophosphate (12-methyltridecanoyl, iso-C14)  (cytosol)
   Genes: g.25385.CDS.1030
   MetaNetX MNXR28718

99. isotetradecanoyl-CDPdiacylglycerol-serine O-phosphatidyltransferase, EC 2.7.8.8
   CDP-1,2-diisotetradecanoylglycerol (12-methyl-tridecanoyl, iso-C14) + L-serine → CMP + proton + Phosphatidylserine (12-methyl-tridecanoyl, iso-C14)  (cytosol)
   Genes: g.25385.CDS.181 or g.25385.CDS.4478 or g.25385.CDS.860
   MetaNetX MNXR28685

100. isotetradecanoyl-phosphatidylserine decarboxylase, EC 4.1.1.65
   proton + Phosphatidylserine (12-methyl-tridecanoyl, iso-C14) → Carbon dioxide + Phosphatidylethanolamine (12-methyl-tridecanoyl, iso-C14)  (cytosol)
   Genes: g.25385.CDS.81
   MetaNetX MNXR28691

101. isopentadecanoyl-glycerol-3-phosphate O-acyltransferase, EC 2.3.1.15
   Glycerol 3-phosphate + proton + fa3coa,Iso-C15:0 CoA Isopentadecanoyl-CoA → 1-isopentadecanoyl-sn-glycerol 3-phosphate (13-methyl-tetradecanoyl, iso-C15) + Coenzyme A  (cytosol)
   Genes: (g.25385.CDS.1891 or g.25385.CDS.1018) and g.25385.CDS.1492
   MetaNetX MNXR28665

102. isopentadecanoyl-1-acylglycerol-3-phosphate O-acyltransferase, EC 2.3.1.51
   1-isopentadecanoyl-sn-glycerol 3-phosphate (13-methyl-tetradecanoyl, iso-C15) + fa3coa,Iso-C15:0 CoA Isopentadecanoyl-CoA → Coenzyme A + proton + 1,2-diisopentadecanoyl-sn-glycerol 3-phosphate (13-methyl-tetradecanoyl, iso-C15)  (cytosol)
   Genes: g.25385.CDS.2778 or g.25385.CDS.1936
   MetaNetX MNXR28674

103. isopentadecanoyl-phosphatidate cytidylyltransferase, EC 2.7.7.41
   CTP + proton + 1,2-diisopentadecanoyl-sn-glycerol 3-phosphate (13-methyl-tetradecanoyl, iso-C15) → CDP-1,2-diisopentadecanoylglycerol (13-methyl-tetradecanoyl, iso-C15) + Diphosphate  (cytosol)
   Genes: g.25385.CDS.1431
   MetaNetX MNXR80504

104. isopentadecanoyl-CDPdiacylglycerolsn-glycerol-3-phosphate 3-phosphatidyltransferase, EC 2.7.8.5
   CDP-1,2-diisopentadecanoylglycerol (13-methyl-tetradecanoyl, iso-C15) + Glycerol 3-phosphate → CMP + proton + Phosphatidylglycerophosphate (13-methyltetradecanoyl, iso-C15)  (cytosol)
   Genes: g.25385.CDS.1030
   MetaNetX MNXR28719

105. isopentadecanoyl-CDPdiacylglycerol-serine O-phosphatidyltransferase, EC 2.7.8.8
   CDP-1,2-diisopentadecanoylglycerol (13-methyl-tetradecanoyl, iso-C15) + L-serine → CMP + proton + Phosphatidylserine (13-methyl-tetradecanoyl, iso-C15)  (cytosol)
   Genes: g.25385.CDS.860 or g.25385.CDS.4478 or g.25385.CDS.181
   MetaNetX MNXR28686

106. isopentadecanoyl-phosphatidylserine decarboxylase, EC 4.1.1.65
   proton + Phosphatidylserine (13-methyl-tetradecanoyl, iso-C15) → Carbon dioxide + Phosphatidylethanolamine (13-methyl-tetradecanoyl, iso-C15)  (cytosol)
   Genes: g.25385.CDS.81
   MetaNetX MNXR28692

107. isohexadecanoyl-glycerol-3-phosphate O-acyltransferase, EC 2.3.1.15
   Glycerol 3-phosphate + proton + fa6coa,Iso-C16:0 CoA Isohexadecanoyl-CoA → 1-isohexadecanoyl-sn-glycerol 3-phosphate (14-methyl-pentadecanoyl, iso-C16) + Coenzyme A  (cytosol)
   Genes: g.25385.CDS.1492 and (g.25385.CDS.1018 or g.25385.CDS.1891)
   MetaNetX MNXR28667

108. isohexadecanoyl-1-acylglycerol-3-phosphate O-acyltransferase, EC 2.3.1.51
   1-isohexadecanoyl-sn-glycerol 3-phosphate (14-methyl-pentadecanoyl, iso-C16) + fa6coa,Iso-C16:0 CoA Isohexadecanoyl-CoA → Coenzyme A + proton + 1,2-diisohexadecanoyl-sn-glycerol 3-phosphate (14-methyl-pentadecanoyl, iso-C16)  (cytosol)
   Genes: g.25385.CDS.1936 or g.25385.CDS.2778
   MetaNetX MNXR28676

109. isohexadecanoyl-phosphatidate cytidylyltransferase, EC 2.7.7.41
   CTP + proton + 1,2-diisohexadecanoyl-sn-glycerol 3-phosphate (14-methyl-pentadecanoyl, iso-C16) → CDP-1,2-diisohexadecanoylglycerol (14-methyl-pentadecanoyl, iso-C16) + Diphosphate  (cytosol)
   Genes: g.25385.CDS.1431
   MetaNetX MNXR80506

110. isohexadecanoyl-CDPdiacylglycerolsn-glycerol-3-phosphate 3-phosphatidyltransferase, EC 2.7.8.5
   CDP-1,2-diisohexadecanoylglycerol (14-methyl-pentadecanoyl, iso-C16) + Glycerol 3-phosphate → CMP + proton + Phosphatidylglycerophosphate (14-methylpentadecanoyl, iso-C16)  (cytosol)
   Genes: g.25385.CDS.1030
   MetaNetX MNXR28721

111. isohexadecanoyl-CDPdiacylglycerol-serine O-phosphatidyltransferase, EC 2.7.8.8
   CDP-1,2-diisohexadecanoylglycerol (14-methyl-pentadecanoyl, iso-C16) + L-serine → CMP + proton + Phosphatidylserine (14-methyl-pentadecanoyl, iso-C16)  (cytosol)
   Genes: g.25385.CDS.181 or g.25385.CDS.4478 or g.25385.CDS.860
   MetaNetX MNXR28688

112. isohexadecanoyl-phosphatidylserine decarboxylase, EC 4.1.1.65
   proton + Phosphatidylserine (14-methyl-pentadecanoyl, iso-C16) → Carbon dioxide + Phosphatidylethanolamine (14-methyl-pentadecanoyl, iso-C16)  (cytosol)
   Genes: g.25385.CDS.81
   MetaNetX MNXR28694

113. isoheptadecanoyl-glycerol-3-phosphate O-acyltransferase, EC 2.3.1.15
   Glycerol 3-phosphate + fa11coa, Iso-C17:0 CoA Isoheptadecanoyl-CoA → 1-isoheptadecanoyl-sn-glycerol 3-phosphate (15-methyl-hexadecanoyl, iso-C17) + Coenzyme A  (cytosol)
   Genes: (g.25385.CDS.1018 or g.25385.CDS.1891) and g.25385.CDS.1492
   MetaNetX MNXR28662

114. isoheptadecanoyl-1-acylglycerol-3-phosphate O-acyltransferase, EC 2.3.1.51
   1-isoheptadecanoyl-sn-glycerol 3-phosphate (15-methyl-hexadecanoyl, iso-C17) + fa11coa, Iso-C17:0 CoA Isoheptadecanoyl-CoA → Coenzyme A + 1,2-diisoheptadecanoyl-sn-glycerol 3-phosphate (15-methyl-hexadecanoyl, iso-C17)  (cytosol)
   Genes: g.25385.CDS.1936 or g.25385.CDS.2778
   MetaNetX MNXR28672

115. isoheptadecanoyl-phosphatidate cytidylyltransferase, EC 2.7.7.41
   CTP + proton + 1,2-diisoheptadecanoyl-sn-glycerol 3-phosphate (15-methyl-hexadecanoyl, iso-C17) → CDP-1,2-diisoheptadecanoylglycerol (15-methyl-hexadecanoyl, iso-C17) + Diphosphate  (cytosol)
   Genes: g.25385.CDS.1431
   MetaNetX MNXR80501

116. isoheptadecanoyl-CDPdiacylglycerolsn-glycerol-3-phosphate 3-phosphatidyltransferase, EC 2.7.8.5
   CDP-1,2-diisoheptadecanoylglycerol (15-methyl-hexadecanoyl, iso-C17) + Glycerol 3-phosphate → CMP + proton + Phosphatidylglycerophosphate (15-methyl-hexadecanoyl, iso-C17)  (cytosol)
   Genes: g.25385.CDS.1030
   MetaNetX MNXR28716

117. isoheptadecanoyl-Phosphatidylglycerophosphate phosphohydrolase, EC 3.1.3.27
   Water + Phosphatidylglycerophosphate (15-methyl-hexadecanoyl, iso-C17) → Phosphatidylglycerol (15-methyl-hexadecanoyl, iso-C17) + hydrogenphosphate  (cytosol)
   MetaNetX MNXR28722

118. isoheptadecanoyl-CDPdiacylglycerol-serine O-phosphatidyltransferase, EC 2.7.8.8
   CDP-1,2-diisoheptadecanoylglycerol (15-methyl-hexadecanoyl, iso-C17) + L-serine → CMP + proton + Phosphatidylserine (15-methyl-hexadecanoyl, iso-C17)  (cytosol)
   Genes: g.25385.CDS.181 or g.25385.CDS.4478 or g.25385.CDS.860
   MetaNetX MNXR28683

119. isoheptadecanoyl-phosphatidylserine decarboxylase, EC 4.1.1.65
   proton + Phosphatidylserine (15-methyl-hexadecanoyl, iso-C17) → Carbon dioxide + Phosphatidylethanolamine (15-methyl-hexadecanoyl, iso-C17)  (cytosol)
   Genes: g.25385.CDS.81
   MetaNetX MNXR28689

120. isoheptadecanoyl-phosphatidic acid phosphatase, EC 3.1.3.4
   Water + 1,2-diisoheptadecanoyl-sn-glycerol 3-phosphate (15-methyl-hexadecanoyl, iso-C17) → 1,2-Diisoheptadecanoyl-sn-glycerol + hydrogenphosphate  (cytosol)
   MetaNetX MNXR28695

121. isoheptadecanoyl-Diacylglycerol kinase, EC 2.7.1.107
   1,2-Diisoheptadecanoyl-sn-glycerol + ATP → ADP + proton + 1,2-diisoheptadecanoyl-sn-glycerol 3-phosphate (15-methyl-hexadecanoyl, iso-C17)  (cytosol)
   Genes: g.25385.CDS.752
   MetaNetX MNXR28710

122. glycerol-3-phosphate cytidylyltransferase, EC 2.7.7.39
   CTP + Glycerol 3-phosphate + proton → CDPglycerol + Diphosphate  (cytosol)
   MetaNetX MNXR99874

123. glycerol-3-phosphate dehydrogenase (NADP), EC 1.1.1.94
   Glycerol 3-phosphate + Nicotinamide adenine dinucleotide phosphate → Dihydroxyacetone phosphate + proton + Nicotinamide adenine dinucleotide phosphate - reduced  (cytosol)
   Genes: g.25385.CDS.1871 or g.25385.CDS.1871
   Rhea 11099; KEGG R00844; MetaNetX MNXR99877

124. glycerol-3-phosphate dehydrogenase (ubiquinone-8), EC 1.1.99.5
   Glycerol 3-phosphate + Ubiquinone-8 → Dihydroxyacetone phosphate + Ubiquinol-8  (cytosol)
   Genes: g.25385.CDS.3616
   MetaNetX MNXR69074

125. glycerol-3-phosphate dehydrogenase (menaquinone-8), EC 1.1.99.5
   Glycerol 3-phosphate + Menaquinone 8 → Dihydroxyacetone phosphate + Menaquinol 8  (cytosol)
   Genes: g.25385.CDS.3616
   MetaNetX MNXR26706

126. glycerol-3-phosphate dehydrogenase (demethylmenaquinone-8), EC 1.1.99.5
   2-Demethylmenaquinone 8 + Glycerol 3-phosphate → 2-Demethylmenaquinol 8 + Dihydroxyacetone phosphate  (cytosol)
   Genes: g.25385.CDS.3616
   MetaNetX MNXR69075

127. glycerol 3 phosphate dehydrogenase FAD irreversible
   Flavin adenine dinucleotide oxidized + Glycerol 3-phosphate → Dihydroxyacetone phosphate + Flavin adenine dinucleotide reduced  (cytosol)
   Genes: g.25385.CDS.3616

128. Phosphatidylserine syntase (n-C18:0), EC 2.7.8.8
   CDP-1,2-dioctadecanoylglycerol + L-serine → CMP + proton + phosphatidylserine (dioctadecanoyl, n-C18:0)  (cytosol)
   Genes: g.25385.CDS.860 or g.25385.CDS.181 or g.25385.CDS.4478
   MetaNetX MNXR69817

129. Phosphatidylserine decarboxylase (n-C18:0), EC 4.1.1.65
   proton + phosphatidylserine (dioctadecanoyl, n-C18:0) → Carbon dioxide + phosphatidylethanolamine (dioctadecanoyl, n-C18:0)  (cytosol)
   Genes: g.25385.CDS.81
   MetaNetX MNXR69806

130. anteisopentadecanoyl-UDP-glucosyltransferase (monoglucosyl)
   1,2-Dianteisopentadecanoyl-sn-glycerol + UDPglucose ⇌ proton + Monoglucosyl-1,2 dianteisopentadecanoylglycerol + UDP  (cytosol)
   Genes: g.25385.CDS.1277
   MetaNetX MNXR80532

131. anteisopentadecanoyl-UDP-glucosyltransferase (diglucosyl)
   Monoglucosyl-1,2 dianteisopentadecanoylglycerol + UDPglucose ⇌ Diglucosyl-1,2 dianteisopentadecanoylglycerol + proton + UDP  (cytosol)
   Genes: g.25385.CDS.1277
   MetaNetX MNXR80523

132. apolipoprotein N acyl transferase, EC 2.3.1.-
   Acetyl-CoA + Water + 2,3,4,5-Tetrahydrodipicolinate ⇌ N Acetyl L 2 amino 6 oxopimelate + Coenzyme A  (cytosol)
   Genes: 1196029.3.2474.peg
   MetaNetX MNXR7835

133. 6-carboxyhexanoate-CoA ligase, EC 6.2.1.14
   ATP + Coenzyme A + Pimelate → AMP + Pimeloyl-CoA + Diphosphate  (cytosol)
   MetaNetX MNXR1141

134. diacylglycerol kinase (n-C12:0), EC 2.7.1.107
   1,2-Diacyl-sn-glycerol (didodecanoyl, n-C12:0) + ATP → ADP + proton + 1,2-didodecanoyl-sn-glycerol 3-phosphate  (cytosol)
   Genes: g.25385.CDS.752
   MetaNetX MNXR94179

135. diacylglycerol kinase (n-C14:0), EC 2.7.1.107
   1,2-Diacyl-sn-glycerol (ditetradecanoyl, n-C14:0) + ATP → ADP + proton + 1,2-ditetradecanoyl-sn-glycerol 3-phosphate  (cytosol)
   Genes: g.25385.CDS.752
   MetaNetX MNXR94180

136. diacylglycerol kinase (n-C14:1), EC 2.7.1.107
   1,2-Diacyl-sn-glycerol (ditetradec-7-enoyl, n-C14:1) + ATP → ADP + proton + 1,2-ditetradec-7-enoyl-sn-glycerol 3-phosphate  (cytosol)
   Genes: g.25385.CDS.752
   MetaNetX MNXR94181

137. diacylglycerol kinase (n-C16:0), EC 2.7.1.107
   1,2-Diacyl-sn-glycerol (dihexadecanoyl, n-C16:0) + ATP → ADP + proton + 1,2-dihexadecanoyl-sn-glycerol 3-phosphate  (cytosol)
   Genes: g.25385.CDS.752
   MetaNetX MNXR82117

138. diacylglycerol kinase (n-C16:1), EC 2.7.1.107
   1,2-Diacyl-sn-glycerol (dihexadec-9-enoyl, n-C16:1) + ATP → ADP + proton + 1,2-dihexadec-9-enoyl-sn-glycerol 3-phosphate  (cytosol)
   Genes: g.25385.CDS.752
   MetaNetX MNXR94182

139. diacylglycerol kinase (n-C18:0), EC 2.7.1.107
   1,2-Diacyl-sn-glycerol (dioctadecanoyl, n-C18:0) + ATP → ADP + proton + 1,2-dioctadecanoyl-sn-glycerol 3-phosphate  (cytosol)
   Genes: g.25385.CDS.752
   MetaNetX MNXR94183

140. diacylglycerol kinase (n-C18:1), EC 2.7.1.107
   1,2-Diacyl-sn-glycerol (dioctadec-11-enoyl, n-C18:1) + ATP → ADP + proton + 1,2-dioctadec-11-enoyl-sn-glycerol 3-phosphate  (cytosol)
   Genes: g.25385.CDS.752
   MetaNetX MNXR94184

141. Glycerophosphodiester Phosphodiesterase (Glycerophosphocholine), EC 3.1.4.2, 3.1.4.46
   sn-Glycero-3-phosphocholine + Water → Choline + Glycerol 3-phosphate + proton  (cytosol)
   Genes: g.25385.CDS.2630 or g.25385.CDS.1816 or g.25385.CDS.3044 or g.25385.CDS.2940 or g.25385.CDS.2823
   Rhea 16064; KEGG R01030; MetaNetX MNXR100410

142. anteisopentadecanoyl-Diacylglycerol kinase, EC 2.7.1.107
   1,2-Dianteisopentadecanoyl-sn-glycerol + ATP → ADP + proton + 1,2-dianteisopentadecanoyl-sn-glycerol 3-phosphate (12-methyl-tetradecanoyl, anteiso-C15)  (cytosol)
   Genes: g.25385.CDS.752
   MetaNetX MNXR28714

143. isohexadecanoyl-Diacylglycerol kinase, EC 2.7.1.107
   1,2-Diisohexadecanoyl-sn-glycerol + ATP → ADP + proton + 1,2-diisohexadecanoyl-sn-glycerol 3-phosphate (14-methyl-pentadecanoyl, iso-C16)  (cytosol)
   Genes: g.25385.CDS.752
   MetaNetX MNXR28715

144. isopentadecanoyl-Diacylglycerol kinase, EC 2.7.1.107
   1,2-Diisopentadecanoyl-sn-glycerol + ATP → ADP + proton + 1,2-diisopentadecanoyl-sn-glycerol 3-phosphate (13-methyl-tetradecanoyl, iso-C15)  (cytosol)
   Genes: g.25385.CDS.752
   MetaNetX MNXR28713

145. isotetradecanoyl-Diacylglycerol kinase, EC 2.7.1.107
   1,2-Diisotetradecanoyl-sn-glycerol + ATP → ADP + proton + 1,2-diisotetradecanoyl-sn-glycerol 3-phosphate (12-methyl-tridecanoyl, iso-C14)  (cytosol)
   Genes: g.25385.CDS.752
   MetaNetX MNXR28712

146. Lysophospholipase L1 (2-acylglycerophosphoethanolamine, n-C12:0), EC 3.1.1.5
   1-Acyl-sn-glycero-3-phosphoethanolamine (n-C12:0) + Water → laurate + sn-Glycero-3-phosphoethanolamine + proton  (cytosol)
   Genes: g.25385.CDS.708 or g.25385.CDS.2964
   MetaNetX MNXR94194

147. Glycerophosphodiester phosphodiesterase (Glycerophosphoethanolamine), EC 3.1.4.46
   sn-Glycero-3-phosphoethanolamine + Water → Ethanolamine + Glycerol 3-phosphate + proton  (cytosol)
   Genes: g.25385.CDS.2940 or g.25385.CDS.2823 or g.25385.CDS.3044 or g.25385.CDS.1816 or g.25385.CDS.2630
   MetaNetX MNXR2803

148. Lysophospholipase L1 (2-acylglycerophosphoethanolamine, n-C14:0), EC 3.1.1.5
   1-Acyl-sn-glycero-3-phosphoethanolamine (n-C14:0) + Water → sn-Glycero-3-phosphoethanolamine + proton + tetradecanoate (n-C14:0)  (cytosol)
   Genes: g.25385.CDS.2964 or g.25385.CDS.708
   MetaNetX MNXR3277

149. Lysophospholipase L1 (2-acylglycerophosphoethanolamine, n-C14:1), EC 3.1.1.5
   1-Acyl-sn-glycero-3-phosphoethanolamine (n-C14:1) + Water → sn-Glycero-3-phosphoethanolamine + proton + tetradecenoate (n-C14:1)  (cytosol)
   Genes: g.25385.CDS.2964 or g.25385.CDS.708
   MetaNetX MNXR94195

150. Lysophospholipase L1 (2-acylglycerophosphoethanolamine, n-C16:0), EC 3.1.1.5
   1-Acyl-sn-glycero-3-phosphoethanolamine (n-C16:0) + Water → sn-Glycero-3-phosphoethanolamine + proton + Hexadecanoate (n-C16:0)  (cytosol)
   Genes: g.25385.CDS.2964 or g.25385.CDS.708
   MetaNetX MNXR3279

151. Lysophospholipase L1 (2-acylglycerophosphoethanolamine, n-C16:1), EC 3.1.1.5
   1-Acyl-sn-glycero-3-phosphoethanolamine (n-C16:1) + Water → sn-Glycero-3-phosphoethanolamine + proton + Hexadecenoate (n-C16:1)  (cytosol)
   Genes: g.25385.CDS.708 or g.25385.CDS.2964
   MetaNetX MNXR94196

152. Lysophospholipase L1 (2-acylglycerophosphoethanolamine, n-C18:0), EC 3.1.1.5
   1-Acyl-sn-glycero-3-phosphoethanolamine (n-C18:0) + Water → sn-Glycero-3-phosphoethanolamine + proton + octadecanoate (n-C18:0)  (cytosol)
   Genes: g.25385.CDS.708 or g.25385.CDS.2964
   MetaNetX MNXR80382

153. Lysophospholipase L1 (2-acylglycerophosphoethanolamine, n-C18:1), EC 3.1.1.5
   1-Acyl-sn-glycero-3-phosphoethanolamine (n-C18:1) + Water → sn-Glycero-3-phosphoethanolamine + proton + octadecenoate (n-C18:1)  (cytosol)
   Genes: g.25385.CDS.2964 or g.25385.CDS.708
   MetaNetX MNXR80383

154. Lysophospholipase L1 (2-acylglycerophosphoglycerol, n-C12:0), EC 3.1.1.5
   1-Acyl-sn-glycero-3-phosphoglycerol (n-C12:0) + Water → laurate + Glycerophosphoglycerol + proton  (cytosol)
   Genes: g.25385.CDS.2964 or g.25385.CDS.708
   MetaNetX MNXR94197

155. Glycerophosphodiester phosphodiesterase (Glycerophosphoglycerol), EC 3.1.4.46
   Glycerophosphoglycerol + Water → Glycerol 3-phosphate + Glycerol + proton  (cytosol)
   Genes: g.25385.CDS.2630 or g.25385.CDS.1816 or g.25385.CDS.3044 or g.25385.CDS.2823 or g.25385.CDS.2940
   MetaNetX MNXR69183

156. Lysophospholipase L1 (2-acylglycerophosphoglycerol, n-C14:0), EC 3.1.1.5
   1-Acyl-sn-glycero-3-phosphoglycerol (n-C14:0) + Water → Glycerophosphoglycerol + proton + tetradecanoate (n-C14:0)  (cytosol)
   Genes: g.25385.CDS.708 or g.25385.CDS.2964
   MetaNetX MNXR94198

157. Lysophospholipase L1 (2-acylglycerophosphoglycerol, n-C14:1), EC 3.1.1.5
   1-Acyl-sn-glycero-3-phosphoglycerol (n-C14:1) + Water → Glycerophosphoglycerol + proton + tetradecenoate (n-C14:1)  (cytosol)
   Genes: g.25385.CDS.708 or g.25385.CDS.2964
   MetaNetX MNXR94199

158. Lysophospholipase L1 (2-acylglycerophosphoglycerol, n-C16:0), EC 3.1.1.5
   1-Acyl-sn-glycero-3-phosphoglycerol (n-C16:0) + Water → Glycerophosphoglycerol + proton + Hexadecanoate (n-C16:0)  (cytosol)
   Genes: g.25385.CDS.2964 or g.25385.CDS.708
   MetaNetX MNXR94200

159. Lysophospholipase L1 (2-acylglycerophosphoglycerol, n-C16:1), EC 3.1.1.5
   1-Acyl-sn-glycero-3-phosphoglycerol (n-C16:1) + Water → Glycerophosphoglycerol + proton + Hexadecenoate (n-C16:1)  (cytosol)
   Genes: g.25385.CDS.2964 or g.25385.CDS.708
   MetaNetX MNXR94201

160. Lysophospholipase L1 (2-acylglycerophosphoglycerol, n-C18:0), EC 3.1.1.5
   1-Acyl-sn-glycero-3-phosphoglycerol (n-C18:0) + Water → Glycerophosphoglycerol + proton + octadecanoate (n-C18:0)  (cytosol)
   Genes: g.25385.CDS.708 or g.25385.CDS.2964
   MetaNetX MNXR94202

161. Lysophospholipase L1 (2-acylglycerophosphoglycerol, n-C18:1), EC 3.1.1.5
   1-Acyl-sn-glycero-3-phosphoglycerol (n-C18:1) + Water → Glycerophosphoglycerol + proton + octadecenoate (n-C18:1)  (cytosol)
   Genes: g.25385.CDS.2964 or g.25385.CDS.708
   MetaNetX MNXR69346

162. Lysophospholipase L2 (2-acylglycerophosphotidate, n-C12:0), EC 3.1.1.5
   2-dodecanoyl-sn-glycerol 3-phosphate + Water → laurate + Glycerol 3-phosphate + 2 proton  (cytosol)
   Genes: g.25385.CDS.2964 or g.25385.CDS.708
   MetaNetX MNXR69347

163. Lysophospholipase L2 (2-acylglycerophosphotidate, n-C14:0), EC 3.1.1.5
   2-tetradecanoyl-sn-glycerol 3-phosphate + Water → Glycerol 3-phosphate + 2 proton + tetradecanoate (n-C14:0)  (cytosol)
   Genes: g.25385.CDS.708 or g.25385.CDS.2964
   MetaNetX MNXR69348

164. Lysophospholipase L2 (2-acylglycerophosphotidate, n-C14:1), EC 3.1.1.5
   2-tetradec-7-enoyl-sn-glycerol 3-phosphate + Water → Glycerol 3-phosphate + 2 proton + tetradecenoate (n-C14:1)  (cytosol)
   Genes: g.25385.CDS.2964 or g.25385.CDS.708
   MetaNetX MNXR69349

165. Lysophospholipase L2 (2-acylglycerophosphotidate, n-C16:0), EC 3.1.1.5
   2-hexadecanoyl-sn-glycerol 3-phosphate + Water → Glycerol 3-phosphate + 2 proton + Hexadecanoate (n-C16:0)  (cytosol)
   Genes: g.25385.CDS.708 or g.25385.CDS.2964
   MetaNetX MNXR83224

166. Lysophospholipase L2 (2-acylglycerophosphotidate, n-C16:1), EC 3.1.1.5
   2-hexadec-9-enoyl-sn-glycerol 3-phosphate + Water → Glycerol 3-phosphate + 2 proton + Hexadecenoate (n-C16:1)  (cytosol)
   Genes: g.25385.CDS.2964 or g.25385.CDS.708
   MetaNetX MNXR80385

167. Lysophospholipase L2 (2-acylglycerophosphotidate, n-C18:0), EC 3.1.1.5
   2-octadecanoyl-sn-glycerol 3-phosphate + Water → Glycerol 3-phosphate + 2 proton + octadecanoate (n-C18:0)  (cytosol)
   Genes: g.25385.CDS.2964 or g.25385.CDS.708
   MetaNetX MNXR83225

168. Lysophospholipase L2 (2-acylglycerophosphotidate, n-C18:1), EC 3.1.1.5
   2-octadec-11-enoyl-sn-glycerol 3-phosphate + Water → Glycerol 3-phosphate + 2 proton + octadecenoate (n-C18:1)  (cytosol)
   Genes: g.25385.CDS.2964 or g.25385.CDS.708
   MetaNetX MNXR69352

169. Lysophospholipase L2 (2-acylglycerophosphoethanolamine, n-C12:0), EC 3.1.1.5
   2-Acyl-sn-glycero-3-phosphoethanolamine (n-C12:0) + Water → laurate + sn-Glycero-3-phosphoethanolamine + proton  (cytosol)
   Genes: g.25385.CDS.2964 or g.25385.CDS.708
   MetaNetX MNXR94217

170. Lysophospholipase L2 (2-acylglycerophosphoethanolamine, n-C14:0), EC 3.1.1.5
   2-Acyl-sn-glycero-3-phosphoethanolamine (n-C14:0) + Water → sn-Glycero-3-phosphoethanolamine + proton + tetradecanoate (n-C14:0)  (cytosol)
   Genes: g.25385.CDS.708 or g.25385.CDS.2964
   MetaNetX MNXR3312

171. Lysophospholipase L2 (2-acylglycerophosphoethanolamine, n-C14:1), EC 3.1.1.5
   2-Acyl-sn-glycero-3-phosphoethanolamine (n-C14:1) + Water → sn-Glycero-3-phosphoethanolamine + proton + tetradecenoate (n-C14:1)  (cytosol)
   Genes: g.25385.CDS.708 or g.25385.CDS.2964
   MetaNetX MNXR94218

172. Lysophospholipase L2 (2-acylglycerophosphoethanolamine, n-C16:0), EC 3.1.1.5
   2-Acyl-sn-glycero-3-phosphoethanolamine (n-C16:0) + Water → sn-Glycero-3-phosphoethanolamine + proton + Hexadecanoate (n-C16:0)  (cytosol)
   Genes: g.25385.CDS.2964 or g.25385.CDS.708
   MetaNetX MNXR69370

173. Lysophospholipase L2 (2-acylglycerophosphoethanolamine, n-C16:1), EC 3.1.1.5
   2-Acyl-sn-glycero-3-phosphoethanolamine (n-C16:1) + Water → sn-Glycero-3-phosphoethanolamine + proton + Hexadecenoate (n-C16:1)  (cytosol)
   Genes: g.25385.CDS.2964 or g.25385.CDS.708
   MetaNetX MNXR94219

174. Lysophospholipase L2 (2-acylglycerophosphoethanolamine, n-C18:0), EC 3.1.1.5
   2-Acyl-sn-glycero-3-phosphoethanolamine (n-C18:0) + Water → sn-Glycero-3-phosphoethanolamine + proton + octadecanoate (n-C18:0)  (cytosol)
   Genes: g.25385.CDS.2964 or g.25385.CDS.708
   MetaNetX MNXR69371

175. Lysophospholipase L2 (2-acylglycerophosphoethanolamine, n-C18:1), EC 3.1.1.5
   2-Acyl-sn-glycero-3-phosphoethanolamine (n-C18:1) + Water → sn-Glycero-3-phosphoethanolamine + proton + octadecenoate (n-C18:1)  (cytosol)
   Genes: g.25385.CDS.2964 or g.25385.CDS.708
   MetaNetX MNXR94220

176. Lysophospholipase L2 (2-acylglycerophosphoglycerol, n-C12:0), EC 3.1.1.5
   2-Acyl-sn-glycero-3-phosphoglycerol (n-C12:0) + Water → laurate + Glycerophosphoglycerol + proton  (cytosol)
   Genes: g.25385.CDS.2964 or g.25385.CDS.708
   MetaNetX MNXR94221

177. Lysophospholipase L2 (2-acylglycerophosphoglycerol, n-C14:0), EC 3.1.1.5
   2-Acyl-sn-glycero-3-phosphoglycerol (n-C14:0) + Water → Glycerophosphoglycerol + proton + tetradecanoate (n-C14:0)  (cytosol)
   Genes: g.25385.CDS.2964 or g.25385.CDS.708
   MetaNetX MNXR94222

178. Lysophospholipase L2 (2-acylglycerophosphoglycerol, n-C14:1), EC 3.1.1.5
   2-Acyl-sn-glycero-3-phosphoglycerol (n-C14:1) + Water → Glycerophosphoglycerol + proton + tetradecenoate (n-C14:1)  (cytosol)
   Genes: g.25385.CDS.708 or g.25385.CDS.2964
   MetaNetX MNXR94223

179. Lysophospholipase L2 (2-acylglycerophosphoglycerol, n-C16:0), EC 3.1.1.5
   2-Acyl-sn-glycero-3-phosphoglycerol (n-C16:0) + Water → Glycerophosphoglycerol + proton + Hexadecanoate (n-C16:0)  (cytosol)
   Genes: g.25385.CDS.2964 or g.25385.CDS.708
   MetaNetX MNXR94224

180. Lysophospholipase L2 (2-acylglycerophosphoglycerol, n-C16:1), EC 3.1.1.5
   2-Acyl-sn-glycero-3-phosphoglycerol (n-C16:1) + Water → Glycerophosphoglycerol + proton + Hexadecenoate (n-C16:1)  (cytosol)
   Genes: g.25385.CDS.2964 or g.25385.CDS.708
   MetaNetX MNXR94225

181. Lysophospholipase L2 (2-acylglycerophosphoglycerol, n-C18:0), EC 3.1.1.5
   2-Acyl-sn-glycero-3-phosphoglycerol (n-C18:0) + Water → Glycerophosphoglycerol + proton + octadecanoate (n-C18:0)  (cytosol)
   Genes: g.25385.CDS.708 or g.25385.CDS.2964
   MetaNetX MNXR94226

182. Lysophospholipase L2 (2-acylglycerophosphoglycerol, n-C18:1), EC 3.1.1.5
   2-Acyl-sn-glycero-3-phosphoglycerol (n-C18:1) + Water → Glycerophosphoglycerol + proton + octadecenoate (n-C18:1)  (cytosol)
   Genes: g.25385.CDS.2964 or g.25385.CDS.708
   MetaNetX MNXR94227

183. Phosphoethanolamine Cytidyltransferase, EC 2.7.7.14
   CTP + O-phosphonatoethanaminium(1-) + proton → CDP-ethanolamine(1-) + Diphosphate  (cytosol)
   Genes: g.25385.CDS.417
   Rhea 24595; KEGG R02038; MetaNetX MNXR102498

Subsystem: Glycerophospholipid metabolism